MapMan bin: Cytoskeleton organisation > microtubular network > microtubule dynamics > microtubule (MT) plus-end-tracking > MT plus-end-tracking protein (GPT)
Species: Zea mays
Database: MapMan bin assignment (MapMan store resource 537)
Identifier: 20.1.5.1.2
Parent bin: Cytoskeleton organisation > microtubular network > microtubule dynamics > microtubule (MT) plus-end-tracking

Genes assigned to this bin (3):
- LOC100193912 (uncharacterized LOC100193912)
- LOC103647707 (uncharacterized LOC103647707)
- Zm00001d006222
